Pyridoxine 5'-phosphate biosynthesis in Falsiruegeria mediterranea M17

Class: Cofactor biosynthesis. Proteins placed by automatic annotation (unreviewed entries).

Sub-pathway: pyridoxine 5'-phosphate from D-erythrose 4-phosphate
Step 4 of 5: 4-hydroxythreonine-4-phosphate dehydrogenase (EC 1.1.1.262). Genes: pdxA (TRM7615_03195, A0A2R8CB70)
  4-(phosphooxy)-L-threonine + NAD(+) = 3-amino-2-oxopropyl phosphate + CO2 + NADH [RHEA:32275]
Step 5 of 5: pyridoxine 5'-phosphate synthase (EC 2.6.99.2). Genes: pdxJ_1 (TRM7615_03440, A0A2R8CBZ0), pdxJ_2 (TRM7615_03615, A0A2R8CCG3)
  3-amino-2-oxopropyl phosphate + 1-deoxy-D-xylulose 5-phosphate = pyridoxine 5'-phosphate + phosphate + 2 H2O + H(+) [RHEA:15265]
